# Phytohormone action > signalling peptides > NCRP (non-cysteine-rich-peptide) category > CEP-peptide activity > CEP-peptide receptor (CEPR)

Organism: Zea mays
Source: MapMan bin assignment (MapMan store resource 537)

Genes assigned to this bin (4):
LOC103650929, LOC103650299, LOC103652818, LOC103640923

Identifier: 11.10.1.3.2
Parent bin: Phytohormone action > signalling peptides > NCRP (non-cysteine-rich-peptide) category > CEP-peptide activity
